Pathway: Cationic antimicrobial peptide (CAMP) resistance - Aquabacterium olei
KEGG pathway aon01503
Organism: Aquabacterium olei (Prokaryotes > Bacteria > Betaproteobacteria > Aquabacterium)
Genes are placed on KEGG's reference pathway by orthology. The organism may not use every step.
Class: Human Diseases > Drug resistance: antimicrobial

Cationic antimicrobial peptides (CAMPs) play an important role in host defense against microbial infection and are key components of the innate immune response. These are found among all classes of life ranging from prokaryotes to humans. In addition to the natural peptides, thousands of synthetic variants have been produced. CAMPs weaken the integrity of the bacterial inner and outer membranes and subsequently kill bacterial cells. On the other hand, bacteria have developed a number of mechanisms against CAMPs. These resistance mechanisms include decreased affinity to CAMPs by substitution of anionic cell surface constituents with cationic molecules; biosynthesis and crosslinking of cell envelope components; external trapping mechanisms that bind or neutralize the CAMPs by direct secretion of proteins, or the release of CAMPs binding molecules from the host cell surface; membrane efflux pumps; and production of peptidases.

Interactions and regulation (reference wiring, genes placed by orthology):
- Key: -> activation, -| inhibition, => induced expression, =| repressed expression, --- binding, -+- dissociation, ..> indirect effect, -/- lost interaction, ... state change.
- DEH84_15300 [acrA]/DEH84_04825 [acrA] --- DEH84_15295 [acrB]
- the complex of DEH84_15300 [acrA]/DEH84_04825 [acrA] + DEH84_15295 [acrB] --- DEH84_05375 [tolC]
- DEH84_07805 [lpxA] -> KDO2-lipid A

Genes:
- DEH84_15575: hypothetical protein [K07660]
- DEH84_10610: N-acetylmuramoyl-L-alanine amidase [K01448; EC 3.5.1.28]
- DEH84_07465: serine peptidase [K04771; EC 3.4.21.107]
- DEH84_01170: disulfide bond formation protein DsbA [K03673; EC 1.8.4.15]
- DEH84_06585: peptidylprolyl isomerase [K03767; EC 5.2.1.8]
- DEH84_15300: efflux transporter periplasmic adaptor subunit [K03585]
- DEH84_04825: efflux transporter periplasmic adaptor subunit [K03585]
- DEH84_15295: multidrug efflux RND transporter permease subunit [K18138]
- DEH84_05375: channel protein TolC [K12340]
- DEH84_07805: acyl-[acyl-carrier-protein]--UDP-N-acetylglucosamine O-acyltransferase [K00677; EC 2.3.1.129]
